Organism: Actinidia chinensis
Source: MapMan bin assignment (PLAZA 5.0)

Synthase (4):
Actinidia16760, Actinidia19470, Actinidia12606, Actinidia39416

Phosphatase (13):
Actinidia28227 Actinidia27451 Actinidia31784 Actinidia28869 Actinidia34205 Actinidia28125 Actinidia13573 Actinidia30759 Actinidia25007 Actinidia10310 Actinidia14445 Actinidia08633 Actinidia05189

Trehalase (1):
Actinidia22188

MapMan bin: Carbohydrate metabolism > trehalose metabolism
Identifier: 3.3
Parent bin: Carbohydrate metabolism
Child terms with annotated genes: Carbohydrate metabolism > trehalose metabolism > trehalose-6-phosphate synthase (4); Carbohydrate metabolism > trehalose metabolism > trehalose-6-phosphate phosphatase (13); Carbohydrate metabolism > trehalose metabolism > trehalase (1)
